Organism: Sinorhizobium terangae. Proteins placed by automatic annotation (unreviewed entries).

Sub-pathway: glycine from L-threonine
Step 1 of 2: L-threonine 3-dehydrogenase (EC 1.1.1.103). Genes: tdh (GHK62_22265, A0A6N7LJ97)
  L-threonine + NAD(+) = (2S)-2-amino-3-oxobutanoate + NADH + H(+) [RHEA:13161]
Step 2 of 2: glycine C-acetyltransferase (EC 2.3.1.29). Genes: kbl (GHK62_22270, A0A6N7LHM0)
  glycine + acetyl-CoA = (2S)-2-amino-3-oxobutanoate + CoA [RHEA:20736]

Pathway: L-threonine degradation via oxydo-reductase pathway (amino-acid degradation) in Sinorhizobium terangae.
